A KEGG organism pathway
Organism: Pectinophora gossypiella (pink bollworm) (Eukaryotes > Animals > Insects > Lepidoptera)
Projected from a reference pathway through KEGG orthologs, so not all of it need apply to this organism.

[Interactions and regulation (reference wiring, genes placed by orthology)]
- aos inhibits Egfr.
- Egfr activates drk.
- Sos binds drk.
- Ras85D binds drk.
- Ras85D activates raf.
- raf phosphorylates Dsor1.
- Dsor1 phosphorylates rl.
- rl phosphorylates pnt.
- rl inhibits aop.
- pnt inhibits br.

[Genes]
- Egfr (126379824): epidermal growth factor receptor isoform X1 [K04361; EC 2.7.10.1]
- drk (126368980): growth factor receptor-bound protein 2 [K04364]
- Sos (126381661): protein son of sevenless [K03099]
- Ras85D (126370888): GTPase HRas [K07827]
- raf (126382209): raf homolog serine/threonine-protein kinase Raf isoform X1 [K04365; EC 2.7.11.1]
- Dsor1 (126370973): dual specificity mitogen-activated protein kinase kinase dSOR1 [K04368; EC 2.7.12.2]
- rl (126367554): mitogen-activated protein kinase 1 [K04371; EC 2.7.11.24]
- aop (126366057): ets DNA-binding protein pokkuri [K03211]
- pnt (126374922): ETS-like protein pointed isoform X1 [K02678]
- br (126372161): broad-complex core protein isoforms 1/2/3/4/5 isoform X1 [K02174]
- aos (126370994): protein giant-lens-like [K02104]
- N (126379723): neurogenic locus Notch protein [K02599]
- _Bre3 (126366059): beta-1,4-mannosyltransferase egh [K02359; EC 2.4.1.-]
- Bm_Bre5 (126368950): beta-1,3-galactosyltransferase brn [K02175; EC 2.4.1.62, 2.4.1.-]
- orb (126370069): cytoplasmic polyadenylation element-binding protein 1-B isoform X1 [K02602]
- orb2 (126379507): translational regulator orb2 isoform X1 [K02602]
- aub (126368162): piwi-like protein Siwi [K02156]
- Ago3 (126374066): piwi-like protein Ago3 [K02156]
- sqd (126369986): RNA-binding protein squid isoform X1 [K03102]
- 126368411: CUGBP Elav-like family member 1 isoform X1 [K02177]
- spir (126380002): protein spire isoform X1 [K02098]

The pathway described above: Dorso-ventral axis formation - Pectinophora gossypiella (pink bollworm)
KEGG pathway pgw04320
Class: Organismal Systems > Development and regeneration
